Organism: Microbulbifer aggregans. Proteins placed by automatic annotation (unreviewed entries).

Sub-pathway: GMP from XMP (L-Gln route)
Step 1 of 1: GMP synthase (glutamine-hydrolyzing) (EC 6.3.5.2). Genes: guaA_2 (AUP74_03182, A0A1C9WBM6)
  XMP + L-glutamine + ATP + H2O = GMP + L-glutamate + AMP + diphosphate + 2 H(+) [RHEA:11680]

Pathway: GMP biosynthesis (purine metabolism) in Microbulbifer aggregans.
